Organism: Streptomyces viridochromogenes DSM 40736. Proteins placed by automatic annotation (unreviewed entries).

Sub-pathway: L-seryl-tRNA(Sec) from L-serine and tRNA(Sec)
Step 1 of 1: serine--tRNA ligase (EC 6.1.1.11). Genes: serS (SSQG_03837, D9WZW1)
  tRNA(Sec) + L-serine + ATP = L-seryl-tRNA(Sec) + AMP + diphosphate + H(+) [RHEA:42580]
  tRNA(Ser) + L-serine + ATP = L-seryl-tRNA(Ser) + AMP + diphosphate + H(+) [RHEA:12292]

Pathway: selenocysteinyl-tRNA(Sec) biosynthesis (aminoacyl-trna biosynthesis) in Streptomyces viridochromogenes DSM 40736.
